EMBL GEMs Janibacter indicus CGMCC 1 12511: Carbohydrates and related molecules
Organism: Janibacter indicus CGMCC 1 12511
5 reactions and 3 genes.
The model file names no subsystems; reactions are grouped by the subsystem or pathway that their identifiers have in BiGG, VMH, KEGG or MetaCyc, so a group may be only a fragment of its pathway.

- H2O + NAD+ + Propanal -> 2 H+ + NADH + Propionate (n-C3:0) in the cytosol. Aldehyde dehydrogenase  propanal  NAD, encoded by WP_084450969.1.
- L-Arabinose + H+ + NADPH <-> NADP+ + L Arabinitol in the cytosol. Arabinose reductase (EC 1.1.1.2, 1.1.1.21), encoded by WP_084453139.1.
- H2O + Formamide -> Formate + Ammonium in the cytosol. FORAMD (EC 3.5.1.49), encoded by WP_084450373.1.
- ATP + D Gluconate -> 6-Phospho-D-gluconate + ADP + H+ in the cytosol. Gluconokinase (EC 2.7.1.12), no gene assigned.
- ATP + 2-Inosose -> ADP + Dihydroxyacetone phosphate + 2 H+ + Malonate semialdehyde in the cytosol. Inositol catabolic reactions  lumped, no gene assigned.